Regulon: Cagra.1655s0066 targets
Species: Capsella grandiflora
Database: PlantRegMap
Method: promoter motif matches that lie in conserved elements or pass the FunTFBS conservation filter

Targets with a functional binding site (FunTFBS) (90):
Cagra.23907s0011, Cagra.3346s0029, Cagra.0084s0089, Cagra.0228s0010, Cagra.14982s0006, Cagra.1671s0217, Cagra.11216s0003, Cagra.1225s0122, Cagra.19594s0003, Cagra.2636s0016, Cagra.3388s0006, Cagra.0026s0059, Cagra.0534s0021, Cagra.2238s0097, Cagra.0288s0009, Cagra.1822s0074, Cagra.1757s0006, Cagra.0381s0011, Cagra.0342s0058, Cagra.4395s0205, Cagra.0134s0005, Cagra.13424s0003, Cagra.5557s0007, Cagra.4290s0019, Cagra.9559s0003,
Cagra.5323s0004, Cagra.0268s0020, Cagra.0993s0062, Cagra.1517s0023, Cagra.12501s0002, Cagra.1508s0142, Cagra.1080s0020, Cagra.0301s0017, Cagra.1157s0030, Cagra.1961s0054, Cagra.18459s0006, Cagra.1961s0014, Cagra.0179s0044, Cagra.2238s0098, Cagra.0380s0024, Cagra.9070s0001, Cagra.0824s0044, Cagra.2129s0002, Cagra.23907s0015, Cagra.1671s0216, Cagra.4395s0164, Cagra.0084s0004, Cagra.6857s0003, Cagra.23907s0012, Cagra.12501s0003,
Cagra.3598s0005, Cagra.1637s0004, Cagra.1637s0003, Cagra.17470s0001, Cagra.1157s0017, Cagra.2346s0018, Cagra.4290s0003, Cagra.0635s0032, Cagra.2418s0018, Cagra.1952s0031, Cagra.10175s0001, Cagra.0993s0061, Cagra.1365s0015, Cagra.0736s0029, Cagra.3181s0019, Cagra.16217s0001, Cagra.3957s0004, Cagra.0551s0059, Cagra.0799s0038, Cagra.0084s0005, Cagra.5497s0010, Cagra.0796s0012, Cagra.0349s0001, Cagra.12398s0003, Cagra.0804s0004,
Cagra.9559s0004, Cagra.2381s0004, Cagra.0534s0016, Cagra.5323s0005, Cagra.0824s0045, Cagra.2381s0003, Cagra.1301s0004, Cagra.1549s0005, Cagra.2418s0019, Cagra.2236s0010, Cagra.2848s0031, Cagra.1189s0052, Cagra.2117s0023, Cagra.7053s0023, Cagra.4006s0011

Targets with a motif in a conserved element (484):
Cagra.0402s0014, Cagra.7234s0004, Cagra.2145s0001, Cagra.6254s0009, Cagra.2692s0024, Cagra.6777s0024, Cagra.6942s0005, Cagra.0056s0004, Cagra.0133s0123, Cagra.0562s0052, Cagra.1036s0070, Cagra.1383s0030, Cagra.0210s0006, Cagra.0568s0023, Cagra.1742s0040, Cagra.3060s0002, Cagra.2515s0057, Cagra.2369s0003, Cagra.0402s0038, Cagra.0712s0005, Cagra.0228s0016, Cagra.0612s0088, Cagra.0891s0041, Cagra.1508s0120, Cagra.3598s0010,
Cagra.1681s0013, Cagra.0799s0046, Cagra.0799s0004, Cagra.1850s0039, Cagra.0613s0003, Cagra.0645s0015, Cagra.18223s0002, Cagra.1725s0008, Cagra.0578s0002, Cagra.1361s0067, Cagra.2524s0003, Cagra.4553s0015, Cagra.0629s0024, Cagra.12804s0004, Cagra.3325s0009, Cagra.1043s0017, Cagra.4170s0002, Cagra.4894s0008, Cagra.8874s0014, Cagra.1642s0034, Cagra.1508s0057, Cagra.0605s0043, Cagra.2515s0052, Cagra.0154s0025, Cagra.10840s0006,
Cagra.1085s0024, Cagra.0605s0044, Cagra.1659s0004, Cagra.0684s0035, Cagra.4195s0005, Cagra.0448s0020, Cagra.1618s0004, Cagra.16435s0016, Cagra.0570s0025, Cagra.3598s0008, Cagra.1336s0009, Cagra.8209s0005, Cagra.0594s0014, Cagra.0434s0068, Cagra.2346s0010, Cagra.0698s0009, Cagra.3745s0010, Cagra.0551s0064, Cagra.1085s0046, Cagra.0096s0058, Cagra.4396s0017, Cagra.8632s0018, Cagra.0483s0065, Cagra.1968s0128, Cagra.3519s0033,
Cagra.0448s0009, Cagra.7526s0026, Cagra.3976s0003, Cagra.3706s0034, Cagra.12428s0007, Cagra.0007s0032, Cagra.0483s0078, Cagra.1504s0042, Cagra.0086s0045, Cagra.7286s0010, Cagra.12076s0011, Cagra.0993s0006, Cagra.0812s0002, Cagra.0964s0008, Cagra.0147s0032, Cagra.0686s0024, Cagra.0062s0010, Cagra.4686s0008, Cagra.0483s0071, Cagra.3166s0049, Cagra.2524s0004, Cagra.7354s0012, Cagra.5961s0006, Cagra.0342s0017, Cagra.3418s0002,
Cagra.4237s0016, Cagra.0487s0012, Cagra.7974s0002, Cagra.0926s0071, Cagra.2179s0039, Cagra.0389s0001, Cagra.1097s0008, Cagra.4006s0012, Cagra.5222s0005, Cagra.0698s0010, Cagra.5163s0011, Cagra.3418s0004, Cagra.1671s0176, Cagra.5961s0001, Cagra.0917s0055, Cagra.0450s0021, Cagra.3166s0007, Cagra.1504s0070, Cagra.3418s0006, Cagra.1225s0032, Cagra.0846s0009, Cagra.1305s0022, Cagra.1671s0020, Cagra.7354s0011, Cagra.4909s0032,
Cagra.1268s0010, Cagra.0363s0004, Cagra.7526s0025, Cagra.6011s0011, Cagra.0202s0037, Cagra.3598s0011, Cagra.2129s0008, Cagra.0799s0059, Cagra.7286s0011, Cagra.0698s0022, Cagra.0062s0041, Cagra.7234s0003, Cagra.2098s0076, Cagra.9785s0006, Cagra.3527s0050, Cagra.1317s0074, Cagra.1655s0011, Cagra.0716s0019, Cagra.13768s0014, Cagra.0906s0015, Cagra.9801s0010, Cagra.0026s0047, Cagra.0050s0009, Cagra.1725s0076, Cagra.0255s0024,
Cagra.1889s0018, Cagra.4093s0017, Cagra.0026s0001, Cagra.1504s0026, Cagra.1626s0037, Cagra.2897s0008, Cagra.0844s0047, Cagra.6254s0024, Cagra.1681s0010, Cagra.4396s0044, Cagra.1365s0059, Cagra.2248s0017, Cagra.0483s0064, Cagra.0888s0019, Cagra.0334s0031, Cagra.2692s0026, Cagra.3356s0066, Cagra.0542s0062, Cagra.1504s0067, Cagra.2848s0042, Cagra.1043s0027, Cagra.2991s0029, Cagra.1194s0062, Cagra.13025s0008, Cagra.0248s0073,
Cagra.0068s0010, Cagra.2991s0009, Cagra.0876s0015, Cagra.2460s0048, Cagra.4003s0030, Cagra.0799s0060, Cagra.4138s0003, Cagra.2692s0039, Cagra.2418s0030, Cagra.2175s0043, Cagra.1597s0019, Cagra.24049s0001, Cagra.2238s0106, Cagra.3628s0006, Cagra.5120s0015, Cagra.0926s0024, Cagra.0753s0013, Cagra.0202s0008, Cagra.16771s0003, Cagra.24395s0002, Cagra.0946s0032, Cagra.2692s0038, Cagra.13578s0001, Cagra.1226s0092, Cagra.0666s0017,
Cagra.0483s0066, Cagra.2848s0013, Cagra.4082s0021, Cagra.6160s0040, Cagra.6942s0015, Cagra.2584s0003, Cagra.0716s0071, Cagra.1268s0020, Cagra.5641s0031, Cagra.0248s0015, Cagra.2174s0001, Cagra.0891s0018, Cagra.2969s0008, Cagra.1995s0006, Cagra.1757s0017, Cagra.6321s0007, Cagra.0288s0006, Cagra.1383s0048, Cagra.0664s0019, Cagra.3519s0032, Cagra.0007s0018, Cagra.4326s0007, Cagra.1535s0008, Cagra.6206s0001, Cagra.4694s0004,
Cagra.0568s0116, Cagra.1504s0043, Cagra.1561s0018, Cagra.0716s0003, Cagra.2515s0053, Cagra.8967s0012, Cagra.11546s0013, Cagra.6034s0002, Cagra.3784s0003, Cagra.2145s0002, Cagra.3373s0011, Cagra.1561s0046, Cagra.2440s0002, Cagra.2519s0018, Cagra.0316s0007, Cagra.1393s0001, Cagra.1613s0012, Cagra.1561s0053, Cagra.0381s0004, Cagra.6254s0008, Cagra.1961s0058, Cagra.2969s0009, Cagra.0952s0001, Cagra.2438s0042, Cagra.1671s0017,
Cagra.1383s0027, Cagra.0495s0061, Cagra.13611s0003, Cagra.0562s0055, Cagra.0551s0062, Cagra.4082s0031, Cagra.3517s0004, Cagra.0605s0059, Cagra.4237s0018, Cagra.7393s0015, Cagra.2625s0005, Cagra.1078s0020, Cagra.0380s0056, Cagra.6133s0034, Cagra.2641s0018, Cagra.2515s0048, Cagra.9501s0009, Cagra.1671s0251, Cagra.0799s0005, Cagra.0578s0046, Cagra.0255s0025, Cagra.1036s0072, Cagra.0799s0086, Cagra.0664s0018, Cagra.1671s0275,
Cagra.0096s0027, Cagra.0077s0004, Cagra.2179s0036, Cagra.1561s0054, Cagra.0062s0028, Cagra.1968s0117, Cagra.4003s0039, Cagra.1961s0082, Cagra.1655s0010, Cagra.6845s0045, Cagra.5641s0006, Cagra.0568s0161, Cagra.0888s0012, Cagra.2026s0019, Cagra.1211s0017, Cagra.1671s0025, Cagra.0824s0023, Cagra.3823s0026, Cagra.4456s0003, Cagra.2460s0050, Cagra.1642s0052, Cagra.1671s0252, Cagra.4031s0036, Cagra.0917s0070, Cagra.8632s0013,
Cagra.0430s0019, Cagra.0316s0075, Cagra.5641s0047, Cagra.1695s0001, Cagra.4396s0068, Cagra.0380s0042, Cagra.1671s0307, Cagra.0993s0034, Cagra.0114s0056, Cagra.2675s0013, Cagra.9536s0002, Cagra.5742s0009, Cagra.0495s0028, Cagra.4610s0006, Cagra.6034s0001, Cagra.0993s0007, Cagra.3501s0138, Cagra.1415s0008, Cagra.1202s0009, Cagra.0799s0025, Cagra.1383s0007, Cagra.0228s0011, Cagra.1671s0116, Cagra.2897s0006, Cagra.1725s0084,
Cagra.2564s0012, Cagra.2331s0002, Cagra.4237s0017, Cagra.3181s0012, Cagra.0812s0025, Cagra.2515s0056, Cagra.7094s0022, Cagra.1535s0005, Cagra.1961s0052, Cagra.2515s0033, Cagra.0686s0075, Cagra.0334s0030, Cagra.6943s0002, Cagra.4395s0202, Cagra.0897s0015, Cagra.1670s0024, Cagra.0255s0035, Cagra.1393s0002, Cagra.0205s0004, Cagra.3501s0099, Cagra.2374s0065, Cagra.0056s0003, Cagra.4329s0005, Cagra.0807s0005, Cagra.0712s0028,
Cagra.2848s0041, Cagra.0917s0050, Cagra.8346s0003, Cagra.2306s0007, Cagra.3418s0005, Cagra.1968s0092, Cagra.0007s0068, Cagra.2179s0038, Cagra.0050s0047, Cagra.0993s0077, Cagra.1062s0023, Cagra.7354s0008, Cagra.5118s0017, Cagra.0629s0007, Cagra.8004s0002, Cagra.0542s0058, Cagra.0380s0055, Cagra.0005s0004, Cagra.0917s0019, Cagra.0487s0016, Cagra.5249s0004, Cagra.2315s0006, Cagra.0568s0112, Cagra.2117s0065, Cagra.0133s0091,
Cagra.0897s0043, Cagra.4006s0013, Cagra.2151s0007, Cagra.4243s0019, Cagra.4091s0026, Cagra.6160s0007, Cagra.2848s0088, Cagra.0897s0082, Cagra.1365s0114, Cagra.1772s0013, Cagra.1629s0059, Cagra.8005s0020, Cagra.0608s0003, Cagra.0202s0045, Cagra.2515s0074, Cagra.1642s0087, Cagra.4326s0006, Cagra.5198s0003, Cagra.1504s0022, Cagra.0664s0072, Cagra.1189s0012, Cagra.6943s0013, Cagra.0147s0012, Cagra.3356s0059, Cagra.2093s0009,
Cagra.0007s0036, Cagra.1393s0007, Cagra.11546s0004, Cagra.0068s0011, Cagra.10221s0024, Cagra.15158s0002, Cagra.0914s0001, Cagra.1062s0047, Cagra.1305s0032, Cagra.3356s0005, Cagra.0612s0005, Cagra.1504s0005, Cagra.0897s0016, Cagra.0846s0008, Cagra.0664s0071, Cagra.1742s0016, Cagra.1742s0051, Cagra.1305s0033, Cagra.4396s0072, Cagra.1681s0034, Cagra.0605s0089, Cagra.1960s0008, Cagra.0736s0011, Cagra.0268s0024, Cagra.0363s0003,
Cagra.0551s0003, Cagra.3527s0035, Cagra.4003s0013, Cagra.0666s0013, Cagra.4399s0010, Cagra.16943s0002, Cagra.3418s0007, Cagra.1671s0036, Cagra.1681s0011, Cagra.1398s0045, Cagra.1383s0028, Cagra.0342s0008, Cagra.0288s0004, Cagra.8874s0012, Cagra.2481s0008, Cagra.6414s0003, Cagra.11017s0002, Cagra.4222s0015, Cagra.0605s0060, Cagra.3285s0001, Cagra.0007s0053, Cagra.0316s0084, Cagra.6942s0028, Cagra.2350s0090, Cagra.1961s0083,
Cagra.3501s0067, Cagra.6845s0053, Cagra.0288s0007, Cagra.0666s0012, Cagra.1562s0034, Cagra.3373s0043, Cagra.0114s0028, Cagra.0090s0023, Cagra.1671s0318, Cagra.4395s0027, Cagra.0812s0015, Cagra.2418s0032, Cagra.0844s0017, Cagra.0248s0025, Cagra.1305s0012, Cagra.4085s0005, Cagra.0993s0049, Cagra.6197s0015, Cagra.2826s0001, Cagra.5070s0022, Cagra.2776s0005, Cagra.1157s0029, Cagra.0487s0015, Cagra.2460s0010, Cagra.0050s0010,
Cagra.1681s0012, Cagra.3467s0001, Cagra.0084s0033, Cagra.2776s0006, Cagra.3782s0010, Cagra.1671s0049, Cagra.5118s0024, Cagra.1777s0008, Cagra.0691s0003
